MapMan bin: Protein biosynthesis > ribosome biogenesis > rRNA biosynthesis > ITS1 rRNA removal > pre-rRNA processing endonuclease (NOB1)
Species: Coffea canephora
Database: MapMan bin assignment (PLAZA 5.0)
Identifier: 17.1.1.8.3
Parent bin: Protein biosynthesis > ribosome biogenesis > rRNA biosynthesis > ITS1 rRNA removal

Genes assigned to this bin (1):
- Cc08_g14490
